Organism: Alteribacillus bidgolensis. Proteins placed by automatic annotation (unreviewed entries).

Other members. Genes: SAMN05216352_1048 (A0A1G8GXD3), SAMN05216352_11536 (A0A1G8PMQ9)

Pathway: sucrose metabolism (glycan biosynthesis) in Alteribacillus bidgolensis.
